Prubens (Penicillium-GEMs): superpathway of trichothecene biosynthesis
Organism: Penicillium rubens
4 reactions and 4 genes.
The model file names no subsystems; reactions are grouped by the subsystem or pathway that their identifiers have in BiGG, VMH, KEGG or MetaCyc, so a group may be only a fragment of its pathway.

- NADPH + H+ + calonectrin + oxygen -> H2O + 3,15-diacetoxyscirpenol + NADP+ in the CCO-CYTOSOL. no name ENZRXN-24270, encoded by N7525_011161 [PCH_Pc16g04870].
- acetyl-CoA + 3,15-diacetoxyscirpenol -> CoA + 3,4,15-triacetoxyscirpenol in the CCO-CYTOSOL. 3,15-diacetoxyscirpenol acetyltransferase, encoded by N7525_006499 [PCH_Pc21g20510].
- NADPH + 3,4,15-triacetoxyscirpenol + H+ + oxygen -> NADP+ + H2O + 3-acetylneosolaniol in the CCO-CYTOSOL. no name ENZRXN-24256, encoded by N7525_001917 [PCH_Pc12g06340].
- 3-acetyl T-2 toxin + H2O -> acetate + T-2 toxin + H+ in the CCO-CYTOSOL. 3-acetyl T-2 toxin esterase, encoded by N7525_001486 [PCH_Pc12g10920].